Riboflavin metabolism in unclassified Oscillospiraceae (metagenomic species pangenome msp_1096)
Subsystem of Gut microbiome atlas model msp_1096, a genome-scale metabolic model of unclassified Oscillospiraceae (metagenomic species pangenome msp_1096). It holds 3 reactions.
The model file names no subsystems; reactions are grouped by the subsystem or pathway that their identifiers have in BiGG, VMH, KEGG or MetaCyc, so a group may be only a fragment of its pathway.

- ATP + Riboflavin → ADP + FMN in the cytosol. ATP:riboflavin 5'-phosphotransferase (EC 2.7.1.26), no gene assigned.
- ATP + FMN → PPi + FAD in the cytosol. ATP:FMN adenylyltransferase (EC 2.7.7.2), no gene assigned.
- H2O + 5-Amino-6--5-phosphoribitylaminouracil → Phosphate + H+ + 4--1-D-Ribitylamino-5-aminouracil in the cytosol. pyrimidine phosphatase (EC 3.1.3.-), no gene assigned.